Organism: Arabidopsis thaliana
Source: MapMan bin assignment (MapMan store resource 532)

Chloroplast-tRNA adenosine deaminase (1):
TADA

MapMan bin: RNA processing > organelle machinery > RNA modification > A-to-I RNA editing
Identifier: 16.6.2.3
Parent bin: RNA processing > organelle machinery > RNA modification
Child terms with annotated genes: RNA processing > organelle machinery > RNA modification > A-to-I RNA editing > chloroplast-tRNA adenosine deaminase (1)
